A KEGG organism pathway
Organism: Pseudomonas marginalis (Prokaryotes > Bacteria > other Gammaproteobacteria > Pseudomonas)
Genes are placed on KEGG's reference pathway by orthology. The organism may not use every step.
Only part of this genome's gene assignments is listed here.

Reaction sequence 1 (genes listed for only part of it)
1. L-Tyrosine <=> 3-(4-Hydroxyphenyl)pyruvate. L-Tyrosine + 2-Oxoglutarate <=> 3-(4-Hydroxyphenyl)pyruvate + L-Glutamate (R00734, EC 2.6.1.1). Catalysed by aspartate aminotransferase: U0037_21550.
2. 3-(4-Hydroxyphenyl)pyruvate => Homogentisate. Reaction R02521.
3. Homogentisate => 4-Maleylacetoacetate. Homogentisate + Oxygen <=> 4-Maleylacetoacetate (R02519, EC 1.13.11.5). Catalysed by homogentisate 1,2-dioxygenase: hmgA (U0037_05150).
4. 4-Maleylacetoacetate <=> 4-Fumarylacetoacetate (R03181, EC 5.2.1.2). Catalysed by maleylacetoacetate isomerase: maiA (U0037_05160).
5. 4-Fumarylacetoacetate => Acetoacetate + Fumarate. Acetoacetate + Fumarate <=> 4-Fumarylacetoacetate + H2O (R01364, EC 3.7.1.2). Catalysed by fumarylacetoacetase: fahA (U0037_05155).

Reaction sequence 2 (genes listed for only part of it)
1. 3,4-Dihydroxyphenylacetate <=> 2-Hydroxy-5-carboxymethylmuconate semialdehyde. 3,4-Dihydroxyphenylacetate + Oxygen <=> 2-Hydroxy-5-carboxymethylmuconate semialdehyde (R03303, EC 1.13.11.15). Catalysed by 3,4-dihydroxyphenylacetate 2,3-dioxygenase: hpaD (U0037_16345).
2. 2-Hydroxy-5-carboxymethylmuconate semialdehyde <=> 5-Carboxymethyl-2-hydroxymuconate. 2-Hydroxy-5-carboxymethylmuconate semialdehyde + NAD+ + H2O <=> 5-Carboxymethyl-2-hydroxymuconate + NADH + H+ (R04418, EC 1.2.1.60). Catalysed by 5-carboxymethyl-2-hydroxymuconic-semialdehyde dehydrogenase: hpaE (U0037_16340).
3. 5-Carboxymethyl-2-hydroxymuconate => 5-Carboxy-2-oxohept-3-enedioate. Reaction R04379.
4. 5-Carboxy-2-oxohept-3-enedioate => 2-Hydroxyhepta-2,4-dienedioate. 5-Carboxy-2-oxohept-3-enedioate <=> 2-Hydroxyhepta-2,4-dienedioate + CO2 (R04380, EC 4.1.1.68). Catalysed by 5-oxopent-3-ene-1,2,5-tricarboxylate decarboxylase / 2-hydroxyhepta-2,4-diene-1,7-dioate isomerase: U0037_16330.
5. 2-Hydroxyhepta-2,4-dienedioate <=> 2-Oxohept-3-enedioate. 2-Oxohept-3-enedioate <=> 2-Hydroxyhepta-2,4-dienedioate (R04134, EC 5.3.3.-). Catalysed by 5-oxopent-3-ene-1,2,5-tricarboxylate decarboxylase / 2-hydroxyhepta-2,4-diene-1,7-dioate isomerase: U0037_16330.

Further reactions
Tyramine => 4-Hydroxyphenylacetaldehyde. Tyramine + H2O + Oxygen <=> 4-Hydroxyphenylacetaldehyde + Ammonia + Hydrogen peroxide (R02382, EC 1.4.3.-). Catalysed by tyramine oxidase subunit A: U0037_15365.
2-Hydroxyhepta-2,4-dienedioate => 2,4-Dihydroxyhept-2-enedioate. 2-Hydroxyhepta-2,4-dienedioate + H2O <=> 2,4-Dihydroxyhept-2-enedioate (R06897, EC 4.2.1.-). Catalysed by 2-oxo-hept-3-ene-1,7-dioate hydratase: hpaH (U0037_16360).
2,4-Dihydroxyhept-2-enedioate => Succinate semialdehyde. Succinate semialdehyde + Pyruvate <=> 2,4-Dihydroxyhept-2-enedioate (R01647, EC 4.1.2.52). Catalysed by 4-hydroxy-2-oxoheptanedioate aldolase: hpaI (U0037_16365).
2-Oxohept-3-enedioate => 2,4-Dihydroxyhept-2-enedioate. 2-Oxohept-3-enedioate + H2O <=> 2,4-Dihydroxyhept-2-enedioate (R04132, EC 4.2.1.-). Catalysed by 2-oxo-hept-3-ene-1,7-dioate hydratase: hpaH.
Dopamine => 3,4-Dihydroxyphenylacetaldehyde. Dopamine + H2O + Oxygen <=> 3,4-Dihydroxyphenylacetaldehyde + Ammonia + Hydrogen peroxide (R04300, EC 1.4.3.-). Catalysed by tyramine oxidase subunit A: U0037_15365.
3,4-Dihydroxyphenylethyleneglycol <=> 3,4-Dihydroxymandelaldehyde. 3,4-Dihydroxyphenylethyleneglycol + NAD+ <=> 3,4-Dihydroxymandelaldehyde + NADH + H+ (R04880, EC 1.1.1.1). Catalysed by alcohol dehydrogenase: U0037_20560.

This pathway is Tyrosine metabolism - Pseudomonas marginalis.
KEGG pathway pmab00350
Class: Metabolism > Amino acid metabolism
